Organism: Rattus norvegicus (translated from human by orthology)

Regulation collected from pathway and interaction resources:
1. Phosphorylation at Ser8 by Prkag2 [SIGNOR; PMID 22233421]; Prkag1 [SIGNOR; PMID 22233421]; A6JVW1 [SIGNOR; PMID 22233421]; Prkaa1 [SIGNOR; PMID 22233421]; Prkab1 [SIGNOR; PMID 22233421]; A0A0G2JVK3 [SIGNOR; PMID 22233421]; Prkaa2 [SIGNOR; PMID 22233421]

Target: Gys2
Identifier: P17625
Protein name: Glycogen [starch] synthase, liver